Ribosome 30S subunit in endosymbiont of Acanthamoeba UWC8

Genome GCF_000730245.1 (Alphaproteobacteria); 20 of 21 orthologous groups present.

- RpsA, Ribosomal protein S1 (COG0539): I862_RS07655 (WP_052646560.1, 578 aa)
- RpsB, Ribosomal protein S2 (COG0052): I862_RS00015 (WP_038537472.1, 264 aa)
- RpsC, Ribosomal protein S3 (COG0092): I862_RS05905 (WP_038540038.1, 220 aa)
- RpsD, Ribosomal protein S4 or related protein (COG0522): I862_RS06295 (WP_038541628.1, 205 aa)
- RpsE, Ribosomal protein S5 (COG0098): I862_RS05850 (WP_038540007.1, 179 aa)
- RpsF, Ribosomal protein S6 (COG0360): I862_RS06040 (WP_052646505.1, 122 aa)
- RpsG, Ribosomal protein S7 (COG0049): I862_RS05955 (WP_038540065.1, 157 aa)
- RpsH, Ribosomal protein S8 (COG0096): I862_RS05865 (WP_038540017.1, 132 aa)
- RpsI, Ribosomal protein S9 (COG0103): I862_RS05110 (WP_233485262.1, 140 aa)
- RpsJ, Ribosomal protein S10 (COG0051): I862_RS05940 (WP_038540059.1, 107 aa)
- RpsK, Ribosomal protein S11 (COG0100): I862_RS05820 (WP_038539992.1, 125 aa)
- RpsL, Ribosomal protein S12 (COG0048): I862_RS05960 (WP_038540068.1, 123 aa)
- RpsM, Ribosomal protein S13 (COG0099): I862_RS05825 (WP_038539995.1, 125 aa)
- RpsN, Ribosomal protein S14 (COG0199): I862_RS05870 (WP_038541569.1, 101 aa)
- RpsO, Ribosomal protein S15P/S13E (COG0184): I862_RS05125 (WP_038539641.1, 89 aa)
- RpsP, Ribosomal protein S16 (COG0228): I862_RS02455 (WP_084173770.1, 93 aa)
- RpsQ, Ribosomal protein S17 (COG0186): I862_RS05890 (WP_038540028.1, 80 aa)
- RpsR, Ribosomal protein S18 (COG0238): I862_RS06035 (WP_052646504.1, 87 aa)
- RpsS, Ribosomal protein S19 (COG0185): I862_RS05915 (WP_038540044.1, 93 aa)
- RpsT, Ribosomal protein S20 (COG0268): I862_RS00220 (WP_038537570.1, 90 aa)
Not found in this genome: RpsU (COG0828)
